External stimuli response > pathogen > pattern-triggered immunity (PTI) network > bacterial elicitor response > FLS2-BAK1 flagellin receptor complex > co-receptor kinase component (BAK1)
Glycine max, MapMan bin assignment (MapMan store resource 533)

Identifier: 26.9.1.1.1.2
Parent bin: External stimuli response > pathogen > pattern-triggered immunity (PTI) network > bacterial elicitor response > FLS2-BAK1 flagellin receptor complex

Genes assigned to this bin (8):
LOC100305355 LOC100789884 LOC100800522 LOC100801433 LOC100804180 LOC100804708 LOC100813918 SERK1
